Organism: Paraburkholderia steynii. Proteins placed by automatic annotation (unreviewed entries).

Sub-pathway: betaine aldehyde from choline (cytochrome c reductase route)
Step 1 of 1: choline dehydrogenase (EC 1.1.99.1). Genes: BZM27_00345 (A0A4R0XIC8), SAMN04487926_116123 (A0A7Z7BAB7)
  choline + A = betaine aldehyde + AH2 [RHEA:17433]

Sub-pathway: betaine from betaine aldehyde
Step 1 of 1: betaine-aldehyde dehydrogenase (EC 1.2.1.8); choline dehydrogenase (EC 1.1.99.1). Genes: betA (SAMN04487926_12838, A0A7Z7BDZ6)
  betaine aldehyde + NAD(+) + H2O = glycine betaine + NADH + 2 H(+) [RHEA:15305]
  choline + A = betaine aldehyde + AH2 [RHEA:17433]
Step 1 of 1: betaine-aldehyde dehydrogenase (EC 1.2.1.8). Genes: betB (SAMN04487926_12839, A0A7Z7BDZ5)
  betaine aldehyde + NAD(+) + H2O = glycine betaine + NADH + 2 H(+) [RHEA:15305]
  betaine aldehyde + NADP(+) + H2O = glycine betaine + NADPH + 2 H(+) [RHEA:30067]

Not placed at a step:
Other members. Genes: betI (SAMN04487926_12840, A0A7Z7BE34)

Pathway: betaine biosynthesis via choline pathway (amine and polyamine biosynthesis) in Paraburkholderia steynii.
